Murein Biosynthesis in Nocardia amikacinitolerans NBRC 108937
Subsystem of EMBL GEMs Nocardia amikacinitolerans NBRC 108937, a genome-scale metabolic model of Nocardia amikacinitolerans NBRC 108937. It holds 5 reactions and 4 genes.
The model file names no subsystems; reactions are grouped by the subsystem or pathway that their identifiers have in BiGG, VMH, KEGG or MetaCyc, so a group may be only a fragment of its pathway.

reaction | equation | compartment | EC | gene rule | PMID
MPTG: Murein polymerizing transglycosylase | 2 Undecaprenyl-diphospho-N-acetylmuramoyl-(N-acetylglucosamine)-L-ala-D-glu-meso-2,6-diaminopimeloyl-D-ala-D-ala [cytosol] -> 2 H+ [cytosol] + 2 Undecaprenyl diphosphate [cytosol] + Two linked disacharide pentapeptide murein units (uncrosslinked, middle of chain) [periplasm] | several | - | WP_084483045.1 | -
MCTP1App: Murein crosslinking transpeptidase 1A:(A2pm->D-ala) (periplasm) | Two linked disacharide pentapeptide murein units (uncrosslinked, middle of chain) -> D-Alanine + Two disacharide linked murein units, pentapeptide crosslinked tetrapeptide (A2pm->D-ala) (middle of chain) | periplasm | - | WP_067786384.1 or WP_067793363.1 | -
MDDCP1pp: Murein D,D-carboxypeptidase (murein5px4p) (periplasm) | H2O + Two disacharide linked murein units, pentapeptide crosslinked tetrapeptide (A2pm->D-ala) (middle of chain) -> D-Alanine + Two disacharide linked murein units, tetrapeptide corsslinked tetrapeptide (A2pm->D-ala) (middle of chain) | periplasm | 3.4.16.4 | WP_084483310.1 | -
MDDCP3pp: Murein D,D-carboxypeptidase (murein5p5p) (periplasm) | H2O + Two linked disacharide pentapeptide murein units (uncrosslinked, middle of chain) -> D-Alanine + Two linked disacharide pentapeptide and tetrapeptide murein units (uncrosslinked, middle of chain) | periplasm | 3.4.16.4 | WP_084483310.1 | -
MDDCP4pp: Murein D,D-carboxypeptidase (murein5p4p) (periplasm) | H2O + Two linked disacharide pentapeptide and tetrapeptide murein units (uncrosslinked, middle of chain) -> D-Alanine + Two linked disacharide tetrapeptide murein units (uncrosslinked, middle of chain) | periplasm | 3.4.16.4 | WP_084483310.1 | -

Genes: WP_067786384.1, WP_067793363.1, WP_084483310.1, WP_084483045.1